# Tyrosine metabolism - Lysinibacillus sphaericus
KEGG pathway lsp00350
Organism: Lysinibacillus sphaericus (Prokaryotes > Bacteria > Bacilli > Lysinibacillus)
Genes are placed on KEGG's reference pathway by orthology. The organism may not use every step.
Class: Metabolism > Amino acid metabolism

## Reactions
* L-Tyrosine <=> 3-(4-Hydroxyphenyl)pyruvate. L-Tyrosine + 2-Oxoglutarate <=> 3-(4-Hydroxyphenyl)pyruvate + L-Glutamate (R00734, EC 2.6.1.1, 2.6.1.9). Catalysed by aspartate aminotransferase: Bsph_2073; histidinol-phosphate aminotransferase: Bsph_1963.
* 4-Hydroxyphenylacetate => 3,4-Dihydroxyphenylacetate. 4-Hydroxyphenylacetate + Oxygen + NADH + H+ <=> 3,4-Dihydroxyphenylacetate + NAD+ + H2O (R02698, EC 1.14.14.9). Catalysed by 4-hydroxyphenylacetate 3-monooxygenase: pvcC (Bsph_3875).
* 3-Hydroxyphenylacetate => 3,4-Dihydroxyphenylacetate. 3-Hydroxyphenylacetate + Oxygen + NADH + H+ <=> 3,4-Dihydroxyphenylacetate + NAD+ + H2O (R03299, EC 1.14.14.9). Catalysed by 4-hydroxyphenylacetate 3-monooxygenase: pvcC.
* 3,4-Dihydroxyphenylethyleneglycol <=> 3,4-Dihydroxymandelaldehyde. 3,4-Dihydroxyphenylethyleneglycol + NAD+ <=> 3,4-Dihydroxymandelaldehyde + NADH + H+ (R04880, EC 1.1.1.1). Catalysed by alcohol dehydrogenase: Bsph_4187.
